Thiamine diphosphate biosynthesis in Aeromicrobium marinum DSM 15272

Class: Cofactor biosynthesis. Proteins placed by automatic annotation (unreviewed entries).

Sub-pathway: thiamine diphosphate from thiamine phosphate
Step 1 of 1: thiamine-phosphate kinase (EC 2.7.4.16). Genes: thiL (HMPREF0063_11206, E2SAZ7)
  thiamine phosphate + ATP = thiamine diphosphate + ADP [RHEA:15913]
